Pathway: Lipoic acid metabolism - Agrilutibacter terrestris
KEGG pathway lsx00785
Organism: Agrilutibacter terrestris (Prokaryotes > Bacteria > other Gammaproteobacteria > Agrilutibacter)
Derived from the reference map by orthology, which does not show that the pathway is active here.
Class: Metabolism > Metabolism of cofactors and vitamins

[Pyruvate oxidation, pyruvate => acetyl-CoA (module M00307, complete in this genome)]
Step 1: Pyruvate + Thiamin diphosphate => 2-(alpha-Hydroxyethyl)thiamine diphosphate. Pyruvate + Thiamin diphosphate <=> 2-(alpha-Hydroxyethyl)thiamine diphosphate + CO2 (R00014, EC 1.2.4.1). Catalysed by pyruvate dehydrogenase E1 component: aceE (H8B22_05855).
Step 2: 2-(alpha-Hydroxyethyl)thiamine diphosphate + Enzyme N6-(lipoyl)lysine <=> [Dihydrolipoyllysine-residue acetyltransferase] S-acetyldihydrolipoyllysine + Thiamin diphosphate (R03270, EC 1.2.4.1). Catalysed by pyruvate dehydrogenase E1 component: aceE.
Step 3: [Dihydrolipoyllysine-residue acetyltransferase] S-acetyldihydrolipoyllysine => Acetyl-CoA + Enzyme N6-(dihydrolipoyl)lysine. Acetyl-CoA + Enzyme N6-(dihydrolipoyl)lysine <=> CoA + [Dihydrolipoyllysine-residue acetyltransferase] S-acetyldihydrolipoyllysine (R02569, EC 2.3.1.12). Catalysed by pyruvate dehydrogenase E2 component (dihydrolipoyllysine-residue acetyltransferase): H8B22_05450.
Alternative to steps 1-3: Pyruvate => Acetyl-CoA. Pyruvate + CoA + NAD+ <=> Acetyl-CoA + CO2 + NADH + H+ (R00209, EC 1.2.1.104). Catalysed by pyruvate dehydrogenase E1 component: aceE; dihydrolipoyl dehydrogenase: lpdA (H8B22_00870), lpdA (H8B22_05440); pyruvate dehydrogenase E2 component (dihydrolipoyllysine-residue acetyltransferase): H8B22_05450.
Step 4: Enzyme N6-(dihydrolipoyl)lysine <=> Enzyme N6-(lipoyl)lysine. Enzyme N6-(dihydrolipoyl)lysine + NAD+ <=> Enzyme N6-(lipoyl)lysine + NADH + H+ (R07618, EC 1.8.1.4). Catalysed by dihydrolipoyl dehydrogenase: lpdA.

[Lipoic acid biosynthesis, plants and bacteria, octanoyl-ACP => dihydrolipoyl-E2/H (module M00881, complete in this genome)]
Step 1: Octanoyl-[acp] => [Lipoyl-carrier protein E2]-N6-octanoyl-L-lysine. Octanoyl-[acp] + Lipoyl-carrier protein E2 <=> [Lipoyl-carrier protein E2]-N6-octanoyl-L-lysine + Acyl-carrier protein (R12427, EC 2.3.1.181). Catalysed by lipoyl(octanoyl) transferase: lipB (H8B22_09215).
Step 2: [Lipoyl-carrier protein E2]-N6-octanoyl-L-lysine => Enzyme N6-(dihydrolipoyl)lysine. [Lipoyl-carrier protein E2]-N6-octanoyl-L-lysine + [Fe-S] cluster scaffold protein carrying a [4Fe-4S]2+ cluster + 2 S-Adenosyl-L-methionine + 2 Reduced [2Fe-2S] ferredoxin + 8 H+ <=> Enzyme N6-(dihydrolipoyl)lysine + [Fe-S] cluster scaffold protein + 2 Hydrogen sulfide + 4 Fe2+ + 2 L-Methionine + 2 5'-Deoxyadenosine + 2 Oxidized [2Fe-2S] ferredoxin (R12423, EC 2.8.1.8). Catalysed by lipoyl synthase: lipA (H8B22_09220).
Step 3: From the substrate of step 1: Octanoyl-[acp] => [Glycine cleavage system H]-N6-octanoyl-L-lysine. Octanoyl-[acp] + Glycine cleavage system H <=> [Glycine cleavage system H]-N6-octanoyl-L-lysine + Acyl-carrier protein (R12428, EC 2.3.1.181). Catalysed by lipoyl(octanoyl) transferase: lipB.
Step 4: [Glycine cleavage system H]-N6-octanoyl-L-lysine => Dihydrolipoylprotein. [Glycine cleavage system H]-N6-octanoyl-L-lysine + [Fe-S] cluster scaffold protein carrying a [4Fe-4S]2+ cluster + 2 S-Adenosyl-L-methionine + 2 Reduced [2Fe-2S] ferredoxin + 8 H+ <=> Dihydrolipoylprotein + [Fe-S] cluster scaffold protein + 2 Hydrogen sulfide + 4 Fe2+ + 2 L-Methionine + 2 5'-Deoxyadenosine + 2 Oxidized [2Fe-2S] ferredoxin (R12424, EC 2.8.1.8). Catalysed by lipoyl synthase: lipA.

[Glycine cleavage system (module M00621, complete in this genome)]
Step 1: Glycine + Lipoylprotein <=> [Protein]-S8-aminomethyldihydrolipoyllysine + CO2 (R03425, EC 1.4.4.2). Catalysed by glycine cleavage system P protein (glycine dehydrogenase): gcvP (H8B22_11305).
Step 2: [Protein]-S8-aminomethyldihydrolipoyllysine + Tetrahydrofolate <=> Dihydrolipoylprotein + 5,10-Methylenetetrahydrofolate + Ammonia (R04125, EC 2.1.2.10). Catalysed by glycine cleavage system T protein (aminomethyltransferase): gcvT (H8B22_09990).
Step 3: Dihydrolipoylprotein <=> Lipoylprotein. Dihydrolipoylprotein + NAD+ <=> Lipoylprotein + NADH + H+ (R03815, EC 1.8.1.4). Catalysed by dihydrolipoyl dehydrogenase: lpdA.
Step 4: From the substrate of step 2: Glycine + Tetrahydrofolate => Ammonia + 5,10-Methylenetetrahydrofolate. Glycine + Tetrahydrofolate + NAD+ <=> 5,10-Methylenetetrahydrofolate + Ammonia + CO2 + NADH + H+ (R01221, EC 1.4.1.27). Catalysed by glycine cleavage system P protein (glycine dehydrogenase): gcvP; dihydrolipoyl dehydrogenase: lpdA; glycine cleavage system T protein (aminomethyltransferase): gcvT; glycine cleavage system H protein: gcvH (H8B22_09995).

[Further reactions]
Links Enzyme N6-(dihydrolipoyl)lysine + 2-Methylpropanoyl-CoA and [Dihydrolipoyllysine-residue (2-methylpropanoyl)transferase] S-(2-methylpropanoyl)dihydrolipoyllysine. 2-Methylpropanoyl-CoA + Enzyme N6-(dihydrolipoyl)lysine <=> CoA + [Dihydrolipoyllysine-residue (2-methylpropanoyl)transferase] S-(2-methylpropanoyl)dihydrolipoyllysine (R02662, EC 2.3.1.168). Catalysed by 2-oxoisovalerate dehydrogenase E2 component (dihydrolipoyl transacylase): H8B22_04455.
Links Enzyme N6-(dihydrolipoyl)lysine + (S)-2-Methylbutanoyl-CoA and [Dihydrolipoyllysine-residue (2-methylpropanoyl)transferase] S-(2-methylbutanoyl)dihydrolipoyllysine. (S)-2-Methylbutanoyl-CoA + Enzyme N6-(dihydrolipoyl)lysine <=> CoA + [Dihydrolipoyllysine-residue (2-methylpropanoyl)transferase] S-(2-methylbutanoyl)dihydrolipoyllysine (R03174, EC 2.3.1.168). Catalysed by 2-oxoisovalerate dehydrogenase E2 component (dihydrolipoyl transacylase): H8B22_04455.
Links Enzyme N6-(dihydrolipoyl)lysine + 3-Methylbutanoyl-CoA and [Dihydrolipoyllysine-residue (2-methylpropanoyl)transferase] S-(3-methylbutanoyl)dihydrolipoyllysine. 3-Methylbutanoyl-CoA + Enzyme N6-(dihydrolipoyl)lysine <=> CoA + [Dihydrolipoyllysine-residue (2-methylpropanoyl)transferase] S-(3-methylbutanoyl)dihydrolipoyllysine (R04097, EC 2.3.1.168). Catalysed by 2-oxoisovalerate dehydrogenase E2 component (dihydrolipoyl transacylase): H8B22_04455.
2-Oxoglutarate + Thiamin diphosphate => 3-Carboxy-1-hydroxypropyl-ThPP. 2-Oxoglutarate + Thiamin diphosphate <=> 3-Carboxy-1-hydroxypropyl-ThPP + CO2 (R00621, EC 1.2.4.2). Catalysed by 2-oxoglutarate dehydrogenase E1 component: H8B22_00860.
3-Carboxy-1-hydroxypropyl-ThPP + Enzyme N6-(lipoyl)lysine <=> [Dihydrolipoyllysine-residue succinyltransferase] S-succinyldihydrolipoyllysine + Thiamin diphosphate (R03316, EC 1.2.4.2). Catalysed by 2-oxoglutarate dehydrogenase E1 component: H8B22_00860.
Links Thiamin diphosphate + 3-Methyl-2-oxobutanoic acid and 2-Methyl-1-hydroxypropyl-ThPP. 3-Methyl-2-oxobutanoic acid + Thiamin diphosphate <=> 2-Methyl-1-hydroxypropyl-ThPP + CO2 (R07599, EC 1.2.4.4). Catalysed by 2-oxoisovalerate dehydrogenase E1 component subunit alpha: pdhA (H8B22_04445); 2-oxoisovalerate dehydrogenase E1 component subunit beta: H8B22_04450; 2-oxoisovalerate dehydrogenase E1 component: H8B22_01445.
Links 2-Methyl-1-hydroxypropyl-ThPP + Enzyme N6-(lipoyl)lysine and Thiamin diphosphate + [Dihydrolipoyllysine-residue (2-methylpropanoyl)transferase] S-(2-methylpropanoyl)dihydrolipoyllysine. 2-Methyl-1-hydroxypropyl-ThPP + Enzyme N6-(lipoyl)lysine <=> [Dihydrolipoyllysine-residue (2-methylpropanoyl)transferase] S-(2-methylpropanoyl)dihydrolipoyllysine + Thiamin diphosphate (R07600, EC 1.2.4.4). Catalysed by 2-oxoisovalerate dehydrogenase E1 component subunit alpha: pdhA; 2-oxoisovalerate dehydrogenase E1 component subunit beta: H8B22_04450; 2-oxoisovalerate dehydrogenase E1 component: H8B22_01445.
Links Thiamin diphosphate + 4-Methyl-2-oxopentanoate and 3-Methyl-1-hydroxybutyl-ThPP. 4-Methyl-2-oxopentanoate + Thiamin diphosphate <=> 3-Methyl-1-hydroxybutyl-ThPP + CO2 (R07601, EC 1.2.4.4). Catalysed by 2-oxoisovalerate dehydrogenase E1 component subunit alpha: pdhA; 2-oxoisovalerate dehydrogenase E1 component subunit beta: H8B22_04450; 2-oxoisovalerate dehydrogenase E1 component: H8B22_01445.
Links 3-Methyl-1-hydroxybutyl-ThPP + Enzyme N6-(lipoyl)lysine and Thiamin diphosphate + [Dihydrolipoyllysine-residue (2-methylpropanoyl)transferase] S-(3-methylbutanoyl)dihydrolipoyllysine. 3-Methyl-1-hydroxybutyl-ThPP + Enzyme N6-(lipoyl)lysine <=> [Dihydrolipoyllysine-residue (2-methylpropanoyl)transferase] S-(3-methylbutanoyl)dihydrolipoyllysine + Thiamin diphosphate (R07602, EC 1.2.4.4). Catalysed by 2-oxoisovalerate dehydrogenase E1 component subunit alpha: pdhA; 2-oxoisovalerate dehydrogenase E1 component subunit beta: H8B22_04450; 2-oxoisovalerate dehydrogenase E1 component: H8B22_01445.
Links Thiamin diphosphate + (S)-3-Methyl-2-oxopentanoic acid and 2-Methyl-1-hydroxybutyl-ThPP. (S)-3-Methyl-2-oxopentanoic acid + Thiamin diphosphate <=> 2-Methyl-1-hydroxybutyl-ThPP + CO2 (R07603, EC 1.2.4.4). Catalysed by 2-oxoisovalerate dehydrogenase E1 component subunit alpha: pdhA; 2-oxoisovalerate dehydrogenase E1 component subunit beta: H8B22_04450; 2-oxoisovalerate dehydrogenase E1 component: H8B22_01445.
Links 2-Methyl-1-hydroxybutyl-ThPP + Enzyme N6-(lipoyl)lysine and Thiamin diphosphate + [Dihydrolipoyllysine-residue (2-methylpropanoyl)transferase] S-(2-methylbutanoyl)dihydrolipoyllysine. 2-Methyl-1-hydroxybutyl-ThPP + Enzyme N6-(lipoyl)lysine <=> [Dihydrolipoyllysine-residue (2-methylpropanoyl)transferase] S-(2-methylbutanoyl)dihydrolipoyllysine + Thiamin diphosphate (R07604, EC 1.2.4.4). Catalysed by 2-oxoisovalerate dehydrogenase E1 component subunit alpha: pdhA; 2-oxoisovalerate dehydrogenase E1 component subunit beta: H8B22_04450; 2-oxoisovalerate dehydrogenase E1 component: H8B22_01445.
[Dihydrolipoyllysine-residue succinyltransferase] S-glutaryldihydrolipoyllysine => Enzyme N6-(dihydrolipoyl)lysine + Glutaryl-CoA. Glutaryl-CoA + Enzyme N6-(dihydrolipoyl)lysine <=> CoA + [Dihydrolipoyllysine-residue succinyltransferase] S-glutaryldihydrolipoyllysine (R02571, EC 2.3.1.61). Catalysed by 2-oxoglutarate dehydrogenase E2 component (dihydrolipoamide succinyltransferase): sucB (H8B22_00865).
[Dihydrolipoyllysine-residue succinyltransferase] S-succinyldihydrolipoyllysine => Succinyl-CoA + Enzyme N6-(dihydrolipoyl)lysine. Succinyl-CoA + Enzyme N6-(dihydrolipoyl)lysine <=> CoA + [Dihydrolipoyllysine-residue succinyltransferase] S-succinyldihydrolipoyllysine (R02570, EC 2.3.1.61). Catalysed by 2-oxoglutarate dehydrogenase E2 component (dihydrolipoamide succinyltransferase): sucB.

[Compounds on the reference map, across all species]
CO2; Ammonia; Pyruvate; Acetyl-CoA; 2-Oxoglutarate; Glycine; Thiamin diphosphate; Succinyl-CoA; Tetrahydrofolate; 3-Methyl-2-oxobutanoic acid; 5,10-Methylenetetrahydrofolate; 4-Methyl-2-oxopentanoate; 2-Oxoadipate; Glutaryl-CoA; 2-Methylpropanoyl-CoA; (S)-3-Methyl-2-oxopentanoic acid; [Protein]-S8-aminomethyldihydrolipoyllysine; Octanoyl-CoA; Lipoylprotein; Dihydrolipoate; 3-Methylbutanoyl-CoA; Dihydrolipoylprotein; 2-(alpha-Hydroxyethyl)thiamine diphosphate; 3-Carboxy-1-hydroxypropyl-ThPP; Octanoyl-[acp]; [Dihydrolipoyllysine-residue succinyltransferase] S-glutaryldihydrolipoyllysine; Octanoic acid; Enzyme N6-(lipoyl)lysine; Enzyme N6-(dihydrolipoyl)lysine; 3-Methyl-1-hydroxybutyl-ThPP; [Dihydrolipoyllysine-residue (2-methylpropanoyl)transferase] S-(3-methylbutanoyl)dihydrolipoyllysine; 2-Methyl-1-hydroxypropyl-ThPP; [Dihydrolipoyllysine-residue (2-methylpropanoyl)transferase] S-(2-methylpropanoyl)dihydrolipoyllysine; 2-Methyl-1-hydroxybutyl-ThPP; [Dihydrolipoyllysine-residue (2-methylpropanoyl)transferase] S-(2-methylbutanoyl)dihydrolipoyllysine; (S)-2-Methylbutanoyl-CoA; Lipoyl-AMP; (R)-Lipoate; [Dihydrolipoyllysine-residue succinyltransferase] S-succinyldihydrolipoyllysine; [Dihydrolipoyllysine-residue acetyltransferase] S-acetyldihydrolipoyllysine; [Glycine cleavage system H]-N6-octanoyl-L-lysine; [Lipoyl-carrier protein E2]-N6-octanoyl-L-lysine; Dihydrolipoyl-AMP; 4-Carboxy-1-hydroxybutyryl-ThPP

[Modules complete in this genome]
Glycine cleavage system (M00621)
Pyruvate oxidation, pyruvate => acetyl-CoA (M00307)
Lipoic acid biosynthesis, plants and bacteria, octanoyl-ACP => dihydrolipoyl-E2/H (M00881)

[Related pathways]
Citrate cycle (TCA cycle); Fatty acid biosynthesis; Glycine, serine and threonine metabolism; Valine, leucine and isoleucine degradation; Lysine degradation; Pyruvate metabolism
